AGORA2 Enterococcus faecalis ERR1203927: Urea cycle
Organism: Enterococcus faecalis ERR1203927
5 reactions and 4 genes.

- N(2)-acetyl-L-ornithine + H2O <-> Acetate + Ornithine in the cytosol. Acetylornithine deacetylase, reversible (EC 3.5.1.14, 3.5.1.16), encoded by ERR1203927.contigs.RAST.CDS.414 or ERR1203927.contigs.RAST.CDS.2587.
- Carbamoyl phosphate + Ornithine <-> L-citrulline + H+ + phosphate in the cytosol. ornithine carbamoyltransferase (EC 2.1.3.3), encoded by ERR1203927.contigs.RAST.CDS.2588 or ERR1203927.contigs.RAST.CDS.1031.
- H+ + Ornithine -> CO2 + Putrescine in the cytosol. Ornithine Decarboxylase (EC 4.1.1.17), no gene assigned.
- S-Adenosylmethioninamine + Putrescine -> 5-Methylthioadenosine + H+ + Spermidine in the cytosol. Spermidine Synthase (EC 2.5.1.16), no gene assigned.
- L-Glutamate 5-semialdehyde -> 1-Pyrroline-5-carboxylate + H2O + H+ in the cytosol. L-Glutamate 5-Semialdehyde Dehydratase (Spontaneous), no gene assigned.

Genes: ERR1203927.contigs.RAST.CDS.414, ERR1203927.contigs.RAST.CDS.2587, ERR1203927.contigs.RAST.CDS.2588, ERR1203927.contigs.RAST.CDS.1031